One subsystem of EMBL GEMs Gordonia hydrophobica NBRC 16057, a genome-scale metabolic model of Gordonia hydrophobica NBRC 16057: 6 reactions and 6 genes.
The model file names no subsystems; reactions are grouped by the subsystem or pathway that their identifiers have in BiGG, VMH, KEGG or MetaCyc, so a group may be only a fragment of its pathway.

1. Lysine oxygenase, EC 1.13.12.2
   L-Lysine + O2 => CO2 + H+ + H2O + 5-Aminopentanamide  (cytosol)
   Genes: WP_066172163.1

2. APENTAMAH, EC 3.5.1.30
   H2O + 5-Aminopentanamide => 5-Aminopentanoate + Ammonia  (cytosol)
   Genes: WP_066172164.1

3. 5-aminopentanoate:2-oxoglutarate aminotransferase, EC 2.6.1.48
   2-Oxoglutarate + 5-Aminopentanoate <=> L-Glutamate + 5-Oxopentanoate  (cytosol)
   Genes: WP_066164262.1

4. Glutarate-semialdehyde:NAD+ oxidoreductase, EC 1.2.1.20
   H2O + NAD+ + 5-Oxopentanoate => 2 H+ + NADH + Glutarate  (cytosol)
   Genes: WP_009679429.1 or WP_066163585.1

5. Glutaryl-CoA synthetase, EC 6.2.1.6
   ATP + CoA + Glutarate => ADP + Phosphate + Glutaryl-CoA  (cytosol)

6. Glutaryl-CoA dehydrogenase (citosol), EC 1.3.99.7
   FAD + H+ + Glutaryl-CoA => Crotonoyl-CoA + CO2 + FADH2  (cytosol)
   Genes: WP_066162376.1

Genes: WP_066172164.1, WP_066164262.1, WP_066162376.1, WP_066172163.1, WP_009679429.1, WP_066163585.1

Subsystem: Lysine metabolism